A KEGG organism pathway
Organism: Limnochorda pilosa (Prokaryotes > Bacteria > other Bacillota > Limnochorda)
Derived from the reference map by orthology, which does not show that the pathway is active here.

Reaction sequence 1:
1) D-Fructose 6-phosphate <=> D-Mannose 6-phosphate. D-Mannose 6-phosphate <=> D-Fructose 6-phosphate (R00772, EC 5.3.1.8). Catalysed by glucose/mannose-6-phosphate isomerase: LIP_2878.
2) D-Mannose 6-phosphate <=> D-Mannose 1-phosphate (R01818, EC 5.4.2.8). Catalysed by phosphomannomutase / phosphoglucomutase: LIP_1103.
3) D-Mannose 1-phosphate => GDP-mannose. GTP + D-Mannose 1-phosphate <=> Diphosphate + GDP-mannose (R00885, EC 2.7.7.13). Catalysed by mannose-1-phosphate guanylyltransferase: LIP_3032.

Reaction sequence 2:
1) GDP-mannose => GDP-4-dehydro-6-deoxy-D-mannose. GDP-mannose <=> GDP-4-dehydro-6-deoxy-D-mannose + H2O (R00888, EC 4.2.1.47). Catalysed by GDPmannose 4,6-dehydratase: LIP_2246, LIP_2263.
2) GDP-4-dehydro-6-deoxy-D-mannose => GDP-L-fucose. GDP-L-fucose + NADP+ <=> GDP-4-dehydro-6-deoxy-D-mannose + NADPH + H+ (R05692, EC 1.1.1.271). Catalysed by GDP-L-fucose synthase: LIP_2245, LIP_2262.

Further reactions:
- D-Fructose => D-Fructose 6-phosphate. ATP + D-Fructose <=> ADP + D-Fructose 6-phosphate (R00760, EC 2.7.1.4). Catalysed by fructokinase: LIP_2993.
- D-Fructose 6-phosphate => D-Fructose 1,6-bisphosphate. ATP + D-Fructose 6-phosphate <=> ADP + D-Fructose 1,6-bisphosphate (R00756, EC 2.7.1.11). Catalysed by ATP-dependent phosphofructokinase / diphosphate-dependent phosphofructokinase: LIP_2525, LIP_0489.
- D-Fructose 1,6-bisphosphate => D-Fructose 6-phosphate. D-Fructose 1,6-bisphosphate + H2O <=> D-Fructose 6-phosphate + Orthophosphate (R00762, EC 3.1.3.11). Catalysed by fructose 1,6-bisphosphate aldolase/phosphatase: LIP_2528; fructose-1,6-bisphosphatase II: LIP_3422.
- D-Fructose 6-phosphate <=> D-Fructose 1,6-bisphosphate. Diphosphate + D-Fructose 6-phosphate <=> Orthophosphate + D-Fructose 1,6-bisphosphate (R00764, EC 2.7.1.90). Catalysed by ATP-dependent phosphofructokinase / diphosphate-dependent phosphofructokinase: LIP_2525, LIP_0489.
- D-Fructose 1,6-bisphosphate <=> D-Glyceraldehyde 3-phosphate. D-Fructose 1,6-bisphosphate <=> Glycerone phosphate + D-Glyceraldehyde 3-phosphate (R01068, EC 4.1.2.13). Catalysed by fructose 1,6-bisphosphate aldolase/phosphatase: LIP_2528; fructose-bisphosphate aldolase, class II: LIP_0488.
- D-Glyceraldehyde 3-phosphate <=> Glycerone phosphate (R01015, EC 5.3.1.1). Catalysed by triosephosphate isomerase (TIM): LIP_1288.
- D-Fructose 1-phosphate <=> Glycerone phosphate + D-Glyceraldehyde (R02568, EC 4.1.2.13). Catalysed by fructose 1,6-bisphosphate aldolase/phosphatase: LIP_2528; fructose-bisphosphate aldolase, class II: LIP_0488.
- D-Fructose 1-phosphate => D-Fructose 1,6-bisphosphate. ATP + D-Fructose 1-phosphate <=> ADP + D-Fructose 1,6-bisphosphate (R13203, EC 2.7.1.56). Catalysed by 1-phosphofructokinase: LIP_2181.
- L-Rhamnose <=> L-Rhamnulose (R02437, EC 5.3.1.14). Catalysed by L-rhamnose isomerase / sugar isomerase: LIP_0554.
- L-Rhamnulose => L-Rhamnulose 1-phosphate. ATP + L-Rhamnulose <=> ADP + L-Rhamnulose 1-phosphate (R03014, EC 2.7.1.5). Catalysed by rhamnulokinase: LIP_0552.
- L-Rhamnonate => 2-Dehydro-3-deoxy-L-rhamnonate. L-Rhamnonate <=> 2-Dehydro-3-deoxy-L-rhamnonate + H2O (R03774, EC 4.2.1.90). Catalysed by L-rhamnonate dehydratase: LIP_2209.
- D-Sorbitol <=> D-Fructose. D-Sorbitol + NAD+ <=> D-Fructose + NADH + H+ (R00875, EC 1.1.1.14). Catalysed by L-iditol 2-dehydrogenase: LIP_2200, LIP_2139.
- alpha-D-Glucose <=> D-Fructose (R00878, EC 5.3.1.5). Catalysed by xylose isomerase: LIP_2124.
- L-Fucose <=> L-Fuculose (R03163, EC 5.3.1.25, 5.3.1.3). Catalysed by L-fucose/D-arabinose isomerase: LIP_2039.
- L-Fuculose 1-phosphate => (S)-Lactaldehyde + Glycerone phosphate. L-Fuculose 1-phosphate <=> Glycerone phosphate + (S)-Lactaldehyde (R02262, EC 4.1.2.17). Catalysed by L-fuculose-phosphate aldolase: LIP_1481.
- D-Allose 6-phosphate <=> D-Allulose 6-phosphate (R09030, EC 5.3.1.6). Catalysed by ribose 5-phosphate isomerase B: LIP_3097, LIP_2077.

Name of this pathway: Fructose and mannose metabolism - Limnochorda pilosa
KEGG pathway lpil00051
Class: Metabolism > Carbohydrate metabolism

Modules complete in this genome:
- GDP-L-Fuc biosynthesis, GDP-Man => GDP-L-Fuc (M01016)
- GDP-Man biosynthesis, Fru-6P => GDP-Man (M01000)
